Archaeal ribosomal proteins in Laceyella sacchari FBKL4.010

Genome GCA_002893785.1 (Bacilli); 2 of 33 orthologous groups present.

- Rpl7Ae, Ribosomal protein L7Ae (RNA K-turn-binding protein) (COG1358): C1X05_01285 (AUS07624.1, 82 aa), C1X05_09885 (AUS09132.1, 99 aa)
- RPL14A, Ribosomal protein L14E/L6E/L27E (COG2163): C1X05_01435 (AUS07653.1, 101 aa)
Not found in this genome: RPP1A (COG2058), RPL13 (COG4352), RPL15A (COG1632), RPL18A (COG1727), RPL19A (COG2147), RPL20A (COG2157), RPL21A (COG2139), RPL24A (COG2075), RPL30E (COG1911), RPL31A (COG2097), Rpl32e (COG1717), RPL34A (COG2174), Rpl35A (COG2451), RPL43A (COG1997), RPL37A (COG2126), RPL39 (COG2167), RPL40A (COG1552), RPL42A (COG1631), RPS3A (COG1890), RPS4A (COG1471), RPS6A (COG2125), RPS8A (COG2007), RPS17A (COG1383), RPS19A (COG2238), RPS24A (COG2004), RPS25 (COG4901), RPS26B (COG4830), RPS27ae (COG1998), RPS27A (COG2051), RPS28A (COG2053), RPS30 (COG4919)
